Citric Acid Cycle in Sphingopyxis macrogoltabida 203
Subsystem of EMBL GEMs Sphingopyxis macrogoltabida 203, a genome-scale metabolic model of Sphingopyxis macrogoltabida 203. It holds 10 reactions and 10 genes.
The model file names no subsystems; reactions are grouped by the subsystem or pathway that their identifiers have in BiGG, VMH, KEGG or MetaCyc, so a group may be only a fragment of its pathway.

- CoA + S Succinyldihydrolipoamide → Succinyl-CoA + Dihydrolipoamide in the cytosol. Oxoglutarate dehydrogenase (dihydrolipoamide S-succinyltransferase) (EC 2.3.1.61), encoded by WP_054724255.1.
- ATP + CoA + Succinate ⇌ ADP + Phosphate + Succinyl-CoA in the cytosol. Succinyl-CoA synthetase (ADP-forming) (EC 6.2.1.5), encoded by WP_054724253.1 and WP_054731314.1.
- Fumarate + H2O ⇌ L-Malate in the cytosol. Fumarase (EC 4.2.1.2), encoded by WP_054723967.1 or WP_054731337.1.
- L-Malate + NAD+ ⇌ H+ + NADH + Oxaloacetate in the cytosol. Malate dehydrogenase (EC 1.1.1.37), encoded by WP_054724251.1.
- Acetyl-CoA + H2O + Oxaloacetate → Citrate + CoA + H+ in the cytosol. Citrate synthase (EC 2.3.3.3), encoded by WP_054726544.1.
- Citrate ⇌ Isocitrate in the cytosol. Aconitase (EC 4.2.1.3), encoded by WP_054727739.1.
- Cis-Aconitate + H2O ⇌ Isocitrate in the cytosol. Aconitase (half-reaction B, Isocitrate hydro-lyase) (EC 4.2.1.3), encoded by WP_054727739.1.
- Isocitrate + NADP+ ⇌ 2-Oxoglutarate + CO2 + NADPH in the cytosol. Isocitrate dehydrogenase (NADP) (EC 1.1.1.42), encoded by WP_054587037.1.
- Citrate ⇌ Cis-Aconitate + H2O in the cytosol. Aconitase (half-reaction A, Citrate hydro-lyase) (EC 4.2.1.3), encoded by WP_054727739.1.
- Citrate → Acetate + Oxaloacetate in the cytosol. Citrate lyase (EC 4.1.3.6), encoded by WP_054727029.1.

Genes: WP_054727739.1, WP_054724255.1, WP_054727029.1, WP_054726544.1, WP_054723967.1, WP_054731337.1, WP_054587037.1, WP_054724251.1, WP_054724253.1, WP_054731314.1